Predicted complex ARL2-CAD-CAPS-DNAJA1 and others
Organism: Homo sapiens
Complex Portal accession: CPX-22937

Components:
EML2 (Echinoderm microtubule-associated protein-like 2, UniProt O95834)
TUBB4A (Tubulin beta-4A chain, UniProt P04350)
TUBB (Tubulin beta chain, UniProt P07437)
FAS (Tumor necrosis factor receptor superfamily member 6, UniProt P25445)
CAD (Multifunctional protein CAD, UniProt P27708)
DNAJA1 (DnaJ homolog subfamily A member 1, UniProt P31689)
ARL2 (ADP-ribosylation factor-like protein 2, UniProt P36404)
TUBB2A (Tubulin beta-2A chain, UniProt Q13885)
CAPS (Calcyphosin, UniProt Q13938)
TUBB8 (Tubulin beta-8 chain, UniProt Q3ZCM7)
TTC5 (Tetratricopeptide repeat protein 5, UniProt Q8N0Z6)
TBCD (Tubulin-specific chaperone D, UniProt Q9BTW9)
TUBB6 (Tubulin beta-6 chain, UniProt Q9BUF5)
TUBA4B (Tubulin-like protein alpha-4B, UniProt Q9H853)
TCP11L1 (T-complex protein 11-like protein 1, UniProt Q9NUJ3)

hu.MAP: huMAP3_07762.1
Evidence: machine learning method evidence used in automatic assertion (ECO:0008004)